L-proline degradation into L-glutamate in Streptomyces kasugaensis

Class: Amino-acid degradation. Proteins placed by automatic annotation (unreviewed entries).

Sub-pathway: L-glutamate from L-proline
Step 1 of 2: proline dehydrogenase (EC 1.5.5.2). Genes: EYS09_35540 (A0A4Q9HJZ2)
  L-proline + a quinone = (S)-1-pyrroline-5-carboxylate + a quinol + H(+) [RHEA:23784]
Step 2 of 2: L-glutamate gamma-semialdehyde dehydrogenase (EC 1.2.1.88). Genes: pruA (EYS09_35545, A0A4Q9HJY8)
  L-glutamate 5-semialdehyde + NAD(+) + H2O = L-glutamate + NADH + 2 H(+) [RHEA:30235]
